MapMan bin: Cell wall organisation > cutin and suberin > export > suberin/cutin lipid exporter (DSO)
Species: Carica papaya
Database: MapMan bin assignment (PLAZA 5.0)
Identifier: 21.9.4.1
Parent bin: Cell wall organisation > cutin and suberin > export

Genes assigned to this bin (1):
- Cpa.g.sc1135.1
